Organism: Planctomicrobium piriforme. Proteins placed by automatic annotation (unreviewed entries).

Sub-pathway: D-glyceraldehyde 3-phosphate and beta-D-fructose 6-phosphate from D-ribose 5-phosphate and D-xylulose 5-phosphate (non-oxidative stage)
Step 2 of 3: transaldolase (EC 2.2.1.2). Genes: tal (SAMN05421753_101529, A0A1I3BM05)
  D-sedoheptulose 7-phosphate + D-glyceraldehyde 3-phosphate = D-erythrose 4-phosphate + beta-D-fructose 6-phosphate [RHEA:17053]

Sub-pathway: D-ribulose 5-phosphate from D-glucose 6-phosphate (oxidative stage)
Step 1 of 3: glucose-6-phosphate dehydrogenase (NADP(+)) (EC 1.1.1.49); glucose-6-phosphate dehydrogenase [NAD(P)(+)] (EC 1.1.1.363). Genes: zwf (SAMN05421753_112147, A0A1I3L5K0)
  D-glucose 6-phosphate + NADP(+) = 6-phospho-D-glucono-1,5-lactone + NADPH + H(+) [RHEA:15841]
Step 2 of 3: 6-phosphogluconolactonase (EC 3.1.1.31). Genes: pgl (SAMN05421753_11468, A0A1I3MPF9)
  6-phospho-D-glucono-1,5-lactone + H2O = 6-phospho-D-gluconate + H(+) [RHEA:12556]
Step 3 of 3: phosphogluconate dehydrogenase (NADP(+)-dependent, decarboxylating) (EC 1.1.1.44). Genes: SAMN05421753_103264 (A0A1I3DIU8)
  6-phospho-D-gluconate + NADP(+) = D-ribulose 5-phosphate + CO2 + NADPH [RHEA:10116]

Pathway: pentose phosphate pathway (carbohydrate degradation) in Planctomicrobium piriforme.
